Phenylalanine metabolism - Natator depressus (flatback sea turtle)
KEGG pathway nds00360
Organism: Natator depressus (flatback sea turtle) (Eukaryotes > Animals > Reptiles > Testudines)
Genes are placed on KEGG's reference pathway by orthology. The organism may not use every step.
Only part of this genome's gene assignments is listed here.
Class: Metabolism > Amino acid metabolism

[Reactions]
  Phenylpyruvate <=> L-Phenylalanine. L-Phenylalanine + 2-Oxoglutarate <=> Phenylpyruvate + L-Glutamate (R00694, EC 2.6.1.1, 2.6.1.5). Catalysed by tyrosine aminotransferase: TAT (141996924); aspartate aminotransferase, cytoplasmic: GOT1L1 (141978053), GOT1 (141991260); aspartate aminotransferase, mitochondrial: GOT2 (141996400).
  Phenylpyruvate <=> 2-Hydroxy-3-phenylpropenoate (R01378, EC 5.3.2.1). Catalysed by phenylpyruvate tautomerase: 141999175.
  L-Phenylalanine => Phenylpyruvate. L-Phenylalanine + H2O + Oxygen <=> Phenylpyruvate + Ammonia + Hydrogen peroxide (R00689, EC 1.4.3.2). Catalysed by L-amino-acid oxidase: 141998710, 141998873.
  L-Phenylalanine => Phenethylamine. L-Phenylalanine <=> Phenethylamine + CO2 (R00699, EC 4.1.1.28). Catalysed by aromatic-L-amino-acid/L-tryptophan decarboxylase: DDC (141982827).
  Phenethylamine <=> Phenylacetaldehyde. Phenethylamine + Oxygen + H2O <=> Phenylacetaldehyde + Ammonia + Hydrogen peroxide (R02613, EC 1.4.3.21, 1.4.3.4). Catalysed by monoamine oxidase: MAOA (141996855), 141996867; primary-amine oxidase: 141978378.
  L-Phenylalanine => L-Tyrosine. Tetrahydrobiopterin + L-Phenylalanine + Oxygen <=> Dihydrobiopterin + L-Tyrosine + H2O (R01795, EC 1.14.16.1). Catalysed by phenylalanine-4-hydroxylase: PAH (141985524).
